Central Metabolism in Kytococcus aerolatus DSM 22179
Subsystem of EMBL GEMs Kytococcus aerolatus DSM 22179, a genome-scale metabolic model of Kytococcus aerolatus DSM 22179. It holds 3 reactions and 7 genes.
The model file names no subsystems; reactions are grouped by the subsystem or pathway that their identifiers have in BiGG, VMH, KEGG or MetaCyc, so a group may be only a fragment of its pathway.

1. 3-oxoacid CoA-transferase (Succinyl-CoA: acetoacetate), EC 2.8.3.5
   Acetoacetate + Succinyl-CoA → Acetoacetyl-CoA + Succinate  (cytosol)
   Genes: WP_088818114.1 or (WP_088818458.1 and WP_088818459.1)

2. Fumarate reductase / succinate dehydrogenase (irreversible) (periplasmic, membrane potential dissipating)
   Menaquinone 8 [cytosol] + Succinate [cytosol] + 2 H+ [periplasm] → Fumarate [cytosol] + 2 H+ [cytosol] + Menaquinol 8 [cytosol]
   Genes: WP_088817863.1 and WP_088817864.1 and WP_088817865.1

3. Pyruvate,phosphate dikinase., EC 2.7.9.1
   ATP + Phosphate + Pyruvate → AMP + H+ + Phosphoenolpyruvate + Diphosphate  (cytosol)
   Genes: WP_088817475.1

Genes: WP_088817863.1, WP_088817864.1, WP_088817865.1, WP_088818114.1, WP_088818458.1, WP_088818459.1, WP_088817475.1